Pathway: Fructose and mannose metabolism - Thermus thermophilus HB27
KEGG pathway tth00051
Organism: Thermus thermophilus HB27 (Prokaryotes > Bacteria > Deinococcota > Thermus)
Projected from a reference pathway through KEGG orthologs, so not all of it need apply to this organism.
Class: Metabolism > Carbohydrate metabolism

GDP-Man biosynthesis, Fru-6P => GDP-Man (module M01000, partly present):
1) D-Fructose 6-phosphate <=> D-Mannose 6-phosphate. D-Mannose 6-phosphate <=> D-Fructose 6-phosphate (R00772, EC 5.3.1.8). Catalysed by mannose-6-phosphate isomerase: TT_C0980.
2) D-Mannose 6-phosphate <=> D-Mannose 1-phosphate. Reaction R01818. No gene is listed for this step.
3) D-Mannose 1-phosphate => GDP-mannose. GTP + D-Mannose 1-phosphate <=> Diphosphate + GDP-mannose (R00885, EC 2.7.7.13). Catalysed by mannose-1-phosphate guanylyltransferase: TT_C1388.

Further reactions:
D-Fructose => D-Fructose 6-phosphate. ATP + D-Fructose <=> ADP + D-Fructose 6-phosphate (R00760, EC 2.7.1.4). Catalysed by fructokinase: TT_C0630.
D-Fructose 6-phosphate => D-Fructose 1,6-bisphosphate. ATP + D-Fructose 6-phosphate <=> ADP + D-Fructose 1,6-bisphosphate (R00756, EC 2.7.1.11). Catalysed by 6-phosphofructokinase 1: TT_C1597.
D-Fructose 1,6-bisphosphate => D-Fructose 6-phosphate. D-Fructose 1,6-bisphosphate + H2O <=> D-Fructose 6-phosphate + Orthophosphate (R00762, EC 3.1.3.11). Catalysed by fructose 1,6-bisphosphate aldolase/phosphatase: TT_C0616; fructose-1,6-bisphosphatase II: TT_C1081.
D-Fructose 1,6-bisphosphate <=> D-Glyceraldehyde 3-phosphate. D-Fructose 1,6-bisphosphate <=> Glycerone phosphate + D-Glyceraldehyde 3-phosphate (R01068, EC 4.1.2.13). Catalysed by fructose 1,6-bisphosphate aldolase/phosphatase: TT_C0616; fructose-bisphosphate aldolase, class II: TT_C1414.
D-Glyceraldehyde 3-phosphate <=> Glycerone phosphate (R01015, EC 5.3.1.1). Catalysed by triosephosphate isomerase (TIM): TT_C0581.
D-Fructose 1-phosphate <=> Glycerone phosphate + D-Glyceraldehyde (R02568, EC 4.1.2.13). Catalysed by fructose 1,6-bisphosphate aldolase/phosphatase: TT_C0616; fructose-bisphosphate aldolase, class II: TT_C1414.
GDP-mannose => 2-(alpha-D-Mannosyl)-3-phosphoglycerate. GDP-mannose + 3-Phospho-D-glycerate <=> GDP + 2-(alpha-D-Mannosyl)-3-phosphoglycerate (R05768, EC 2.4.1.217). Catalysed by mannosyl-3-phosphoglycerate synthase: TT_C0588.
2-(alpha-D-Mannosyl)-3-phosphoglycerate => 2-O-(alpha-D-Mannosyl)-D-glycerate. 2-(alpha-D-Mannosyl)-3-phosphoglycerate + H2O <=> 2-O-(alpha-D-Mannosyl)-D-glycerate + Orthophosphate (R05790, EC 3.1.3.70). Catalysed by mannosyl-3-phosphoglycerate phosphatase: TT_C0589.
L-Fuculose 1-phosphate => (S)-Lactaldehyde + Glycerone phosphate. L-Fuculose 1-phosphate <=> Glycerone phosphate + (S)-Lactaldehyde (R02262, EC 4.1.2.17). Catalysed by L-fuculose-phosphate aldolase: TT_C1459.
2-Dehydro-3-deoxy-L-fuconate => 2,4-Diketo-3-deoxy-L-fuconate. 2-Dehydro-3-deoxy-L-fuconate + NAD+ <=> 2,4-Diketo-3-deoxy-L-fuconate + NADH + H+ (R10690, EC 1.1.1.434). Catalysed by 2-dehydro-3-deoxy-L-fuconate 4-dehydrogenase: TT_P0034.
